# RNA biosynthesis > RNA polymerase II-dependent transcription > transcription initiation > TFIIh basal transcription factor complex > core module > component TFB1

Organism: Lonicera japonica
Source: MapMan bin assignment (PLAZA 5.0)

Genes assigned to this bin (3):
- Lj1A897G41
- Lj3A773G17
- Lj3C711T10

Identifier: 15.3.3.5.1.4
Parent bin: RNA biosynthesis > RNA polymerase II-dependent transcription > transcription initiation > TFIIh basal transcription factor complex > core module
